ErbB signaling pathway - Macrotis lagotis (bilby)
KEGG pathway mlao04012
Organism: Macrotis lagotis (bilby) (Eukaryotes > Animals > Mammals > other Metatheria)
Genes are placed on KEGG's reference pathway by orthology. The organism may not use every step.
Only part of this genome's gene assignments is listed here.
Class: Environmental Information Processing > Signal transduction

## Interactions and regulation (reference wiring, genes placed by orthology)
* EGF activates EGFR.
* EGFR activates PLCG1/PLCG2, 141513743 [STAT5A]/141513741 [STAT5B], CRK/CRKL and SHC1/SHC2/SHC4 by phosphorylation.
* EGFR activates SRC and GRB2.
* PLCG1/PLCG2 is linked to CAMK2B group (CAMK2B, CAMK2A, CAMK2D, CAMK2G) via D-myo-Inositol 1,4,5-trisphosphate.
* PLCG1/PLCG2 is linked to PRKCA/PRKCB/PRKCG via Diacylglycerol.
* SRC activates PTK2 by phosphorylation.
* CRK/CRKL activates ABL1/ABL2.
* SHC1/SHC2/SHC4 activates GRB2.
* GRB2 activates SOS1/SOS2.
* SOS1/SOS2 activates HRAS/KRAS/NRAS.
* HRAS/KRAS/NRAS activates BRAF/RAF1/ARAF.
* BRAF/RAF1/ARAF activates MAP2K1/MAP2K2/141522752 [MAP2K1] by phosphorylation.
* MAP2K1/MAP2K2/141522752 [MAP2K1] activates MAPK3/MAPK1 by phosphorylation.
* MAPK3/MAPK1 activates MYC and ELK1 by phosphorylation.
* GRB2 activates GAB1.
* GAB1 activates PIK3CA group (PIK3CA, PIK3CB, PIK3CD, PIK3R1, PIK3R2, PIK3R3).
* PIK3CA group is linked to AKT1/AKT2/AKT3 via Phosphatidylinositol-3,4,5-trisphosphate.
* AKT1/AKT2/AKT3 activates MTOR by phosphorylation.
* AKT1/AKT2/AKT3 inhibits BAD, GSK3B, CDKN1B and CDKN1A by phosphorylation.
* MTOR activates RPS6KB1/RPS6KB2 by phosphorylation.
* MTOR inhibits EIF4EBP1 by phosphorylation.
* EGFR activates PLCG1/PLCG2, CBL, 141513743 [STAT5A]/141513741 [STAT5B] and CRK/CRKL by phosphorylation.
* EGFR activates SRC and GRB2.
* EGFR acts indirectly on NCK1.
* NCK1 activates PAK1 group (PAK1, PAK2, PAK3, PAK6).
* PAK1 group acts indirectly on MAP2K4/MAP2K7.
* MAP2K4/MAP2K7 activates MAPK9/MAPK10/MAPK8 by phosphorylation.
* MAPK9/MAPK10/MAPK8 activates JUN and ELK1 by phosphorylation.
* TGFA activates EGFR.
* HBEGF activates EGFR and ERBB4.
* ERBB4 activates SHC1/SHC2/SHC4 by phosphorylation.
* ERBB4 activates GRB2 and PIK3CA group.
* ERBB4 activates 141513743 [STAT5A]/141513741 [STAT5B] by phosphorylation.
* ERBB2 activates SHC1/SHC2/SHC4 by phosphorylation.
* ERBB2 activates GRB2.
* NRG2 activates ERBB3 and ERBB4.
* ERBB3 activates PIK3CA group.
* The complex of ERBB3 + ERBB2 activates SHC1/SHC2/SHC4 by phosphorylation.
* The complex of ERBB3 + ERBB2 activates GRB2.
* NRG3 activates ERBB4.
* The complex of ERBB4 + ERBB2 activates SHC1/SHC2/SHC4 by phosphorylation.
* The complex of ERBB4 + ERBB2 activates GRB2 and PIK3CA group.

## Genes
* PIK3CA (141490744): phosphatidylinositol-4,5-bisphosphate 3-kinase catalytic subunit alpha/beta/delta [K00922; EC 2.7.1.153]
* PIK3CB (141507321): phosphatidylinositol-4,5-bisphosphate 3-kinase catalytic subunit alpha/beta/delta [K00922; EC 2.7.1.153]
* PIK3CD (141509177): phosphatidylinositol-4,5-bisphosphate 3-kinase catalytic subunit alpha/beta/delta [K00922; EC 2.7.1.153]
* PLCG1 (141505798): phosphatidylinositol phospholipase C, gamma-1 [K01116; EC 3.1.4.11]
* BAD (141518845): Bcl-2-antagonist of cell death [K02158]
* PIK3R1 (141498262): phosphoinositide-3-kinase regulatory subunit alpha/beta/delta [K02649]
* PIK3R2 (141501125): phosphoinositide-3-kinase regulatory subunit alpha/beta/delta [K02649]
* PIK3R3 (141512534): phosphoinositide-3-kinase regulatory subunit alpha/beta/delta [K02649]
* PRKCA (141514180): classical protein kinase C alpha type [K02677; EC 2.7.11.13]
* HRAS (141518566): GTPase HRas [K02833]
* GSK3B (141507171): glycogen synthase kinase 3 beta [K03083; EC 2.7.11.26]
* SOS1 (141500800): son of sevenless [K03099]
* SOS2 (141506565): son of sevenless [K03099]
* EGF (141517562): epidermal growth factor [K04357]
* EGFR (141496130): epidermal growth factor receptor [K04361; EC 2.7.10.1]
* GRB2 (141514095): growth factor receptor-bound protein 2 [K04364]
* BRAF (141492855): B-Raf proto-oncogene serine/threonine-protein kinase [K04365; EC 2.7.11.1]
* RAF1 (141496234): RAF proto-oncogene serine/threonine-protein kinase [K04366; EC 2.7.11.1]
* MAP2K1 (141521659): mitogen-activated protein kinase kinase 1 [K04368; EC 2.7.12.2]
* 141522752: mitogen-activated protein kinase kinase 1 [K04368; EC 2.7.12.2]
* MAP2K2 (141500645): mitogen-activated protein kinase kinase 2 [K04369; EC 2.7.12.2]
* MAPK3 (141495705): mitogen-activated protein kinase 1/3 [K04371; EC 2.7.11.24]
* MAPK1 (141502056): mitogen-activated protein kinase 1/3 [K04371; EC 2.7.11.24]
* ELK1 (141497840): ETS domain-containing protein Elk-1 [K04375]
* MYC (141498733): Myc proto-oncogene protein [K04377]
* PAK1 (141508382): p21-activated kinase 1 [K04409; EC 2.7.11.1]
* PAK2 (141507274): p21-activated kinase 2 [K04410; EC 2.7.11.1]
* MAP2K4 (141514360): mitogen-activated protein kinase kinase 4 [K04430; EC 2.7.12.2]
* MAP2K7 (141501256): mitogen-activated protein kinase kinase 7 [K04431; EC 2.7.12.2]
* CRK (141488799): C-crk adapter molecule crk [K04438]
* CRKL (141502038): C-crk adapter molecule crk [K04438]
* MAPK9 (141505911): mitogen-activated protein kinase 8/9/10 (c-Jun N-terminal kinase) [K04440; EC 2.7.11.24]
* MAPK10 (141517534): mitogen-activated protein kinase 8/9/10 (c-Jun N-terminal kinase) [K04440; EC 2.7.11.24]
* MAPK8 (141521017): mitogen-activated protein kinase 8/9/10 (c-Jun N-terminal kinase) [K04440; EC 2.7.11.24]
* JUN (141512408): transcription factor AP-1 [K04448]
* AKT1 (141506437): RAC serine/threonine-protein kinase [K04456; EC 2.7.11.1]
* AKT2 (141509479): RAC serine/threonine-protein kinase [K04456; EC 2.7.11.1]
* AKT3 (141513246): RAC serine/threonine-protein kinase [K04456; EC 2.7.11.1]
* CAMK2B (141504792): calcium/calmodulin-dependent protein kinase (CaM kinase) II [K04515; EC 2.7.11.17]
* CAMK2A (141506144): calcium/calmodulin-dependent protein kinase (CaM kinase) II [K04515; EC 2.7.11.17]
* CAMK2D (141517545): calcium/calmodulin-dependent protein kinase (CaM kinase) II [K04515; EC 2.7.11.17]
* CAMK2G (141520916): calcium/calmodulin-dependent protein kinase (CaM kinase) II [K04515; EC 2.7.11.17]
* RPS6KB1 (141513591): ribosomal protein S6 kinase beta [K04688; EC 2.7.11.1]
* RPS6KB2 (141518686): ribosomal protein S6 kinase beta [K04688; EC 2.7.11.1]
* CBL (141507524): E3 ubiquitin-protein ligase CBL [K04707; EC 2.3.2.27]
* ERBB2 (141513829): receptor tyrosine-protein kinase erbB-2 [K05083; EC 2.7.10.1]
* ERBB3 (141515107): receptor tyrosine-protein kinase erbB-3 [K05084; EC 2.7.10.1]
* ERBB4 (141490984): receptor tyrosine-protein kinase erbB-4 [K05085; EC 2.7.10.1]
* NRG2 (141506268): neuregulin 2 [K05456]
* NRG3 (141519896): neuregulin 3 [K05457]
* SRC (141505773): tyrosine-protein kinase Src [K05704; EC 2.7.10.2]
* PTK2 (141499941): focal adhesion kinase 1 [K05725; EC 2.7.10.2]
* PAK3 (141498027): p21-activated kinase 3 [K05733; EC 2.7.11.1]
* PAK6 (141522027): p21-activated kinase 6 [K05735; EC 2.7.11.1]
* PLCG2 (141504622): phosphatidylinositol phospholipase C, gamma-2 [K05859; EC 3.1.4.11]
* SHC1 (141513493): SHC-transforming protein 1 [K06279]
* ABL1 (141505244): abelson tyrosine-protein kinase 1 [K06619; EC 2.7.10.2]
* CDKN1B (141493351): cyclin-dependent kinase inhibitor 1B [K06624]
* CDKN1A (141523321): cyclin-dependent kinase inhibitor 1A [K06625]
* MTOR (141509153): serine/threonine-protein kinase mTOR [K07203; EC 2.7.11.1]
* EIF4EBP1 (141503554): eukaryotic translation initiation factor 4E binding protein 1 [K07205]
* NCK1 (141507307): NCK adaptor protein 1 [K07365]
* KRAS (141493218): GTPase KRas [K07827]
* NRAS (141488434): GTPase NRas [K07828]
* HBEGF (141506262): heparin-binding EGF-like growth factor [K08523]
* TGFA (141503061): transforming growth factor, alpha [K08774]
* ARAF (141497907): A-Raf proto-oncogene serine/threonine-protein kinase [K08845; EC 2.7.11.1]
* ABL2 (141512837): abelson tyrosine-protein kinase 2 [K08887; EC 2.7.10.2]
* GAB1 (141517832): GRB2-associated-binding protein 1 [K09593]
* 141513743: signal transducer and activator of transcription 5A [K11223]
* 141513741: signal transducer and activator of transcription 5B [K11224]
* SHC2 (141497632): SHC-transforming protein 2 [K17447]
* SHC4 (141521806): SHC-transforming protein 4 [K17449]
* PRKCB (141495469): classical protein kinase C beta type [K19662; EC 2.7.11.13]
* PRKCG (141509944): classical protein kinase C gamma type [K19663; EC 2.7.11.13]
